Pathway: Pyruvate metabolism - Pyrobaculum aerophilum
KEGG pathway pai00620
Organism: Pyrobaculum aerophilum (Prokaryotes > Archaea > Thermoproteota > Pyrobaculum)
Genes are placed on KEGG's reference pathway by orthology. The organism may not use every step.
Class: Metabolism > Carbohydrate metabolism

Pyruvate oxidation, pyruvate => acetyl-CoA (module M00307, complete in this genome):
Step 1: Pyruvate + Thiamin diphosphate => 2-(alpha-Hydroxyethyl)thiamine diphosphate. Pyruvate + Thiamin diphosphate <=> 2-(alpha-Hydroxyethyl)thiamine diphosphate + CO2 (R00014, EC 1.2.4.1). Catalysed by pyruvate dehydrogenase E1 component subunit alpha: PAE2644; pyruvate dehydrogenase E1 component subunit beta: PAE2646.
Step 2: 2-(alpha-Hydroxyethyl)thiamine diphosphate + Enzyme N6-(lipoyl)lysine <=> [Dihydrolipoyllysine-residue acetyltransferase] S-acetyldihydrolipoyllysine + Thiamin diphosphate (R03270, EC 1.2.4.1). Catalysed by pyruvate dehydrogenase E1 component subunit alpha: PAE2644; pyruvate dehydrogenase E1 component subunit beta: PAE2646.
Step 3: [Dihydrolipoyllysine-residue acetyltransferase] S-acetyldihydrolipoyllysine <=> Acetyl-CoA + Enzyme N6-(dihydrolipoyl)lysine. Acetyl-CoA + Enzyme N6-(dihydrolipoyl)lysine <=> CoA + [Dihydrolipoyllysine-residue acetyltransferase] S-acetyldihydrolipoyllysine (R02569, EC 2.3.1.12). Catalysed by pyruvate dehydrogenase E2 component (dihydrolipoyllysine-residue acetyltransferase): PAE2648.
- Alternative to steps 1-3: Pyruvate => Acetyl-CoA. Pyruvate + CoA + NAD+ <=> Acetyl-CoA + CO2 + NADH + H+ (R00209, EC 1.2.1.104). Catalysed by pyruvate dehydrogenase E1 component subunit alpha: PAE2644; pyruvate dehydrogenase E1 component subunit beta: PAE2646; dihydrolipoyl dehydrogenase: PAE2649; pyruvate dehydrogenase E2 component (dihydrolipoyllysine-residue acetyltransferase): PAE2648. Alternatively: 2 Reduced ferredoxin + Acetyl-CoA + CO2 + 2 H+ <=> 2 Oxidized ferredoxin + Pyruvate + CoA (R01196, EC 1.2.7.1, 1.2.7.11). Catalysed by pyruvate ferredoxin oxidoreductase alpha subunit: PAE1042, PAE3275; pyruvate ferredoxin oxidoreductase beta subunit: PAE1043, PAE3274; pyruvate ferredoxin oxidoreductase delta subunit: PAE1041, PAE3276; pyruvate ferredoxin oxidoreductase gamma subunit: PAE1040, PAE3279; 2-oxoglutarate/2-oxoacid ferredoxin oxidoreductase subunit alpha: PAE0939, PAE1559, PAE2736; 2-oxoglutarate/2-oxoacid ferredoxin oxidoreductase subunit beta: PAE0938, PAE1558, PAE2737.
Step 4: Enzyme N6-(dihydrolipoyl)lysine <=> Enzyme N6-(lipoyl)lysine. Enzyme N6-(dihydrolipoyl)lysine + NAD+ <=> Enzyme N6-(lipoyl)lysine + NADH + H+ (R07618, EC 1.8.1.4). Catalysed by dihydrolipoyl dehydrogenase: PAE2649.

CAM (Crassulacean acid metabolism), dark (module M00168, complete in this genome):
Step 1: Phosphoenolpyruvate + CO2 => Oxaloacetate. Orthophosphate + Oxaloacetate <=> H2O + Phosphoenolpyruvate + CO2 (R00345, EC 4.1.1.31). Catalysed by phosphoenolpyruvate carboxylase: PAE3416.
Step 2: Oxaloacetate <=> (S)-Malate. (S)-Malate + NAD+ <=> Oxaloacetate + NADH + H+ (R00342, EC 1.1.1.37). Catalysed by malate dehydrogenase: PAE2370.

Further reactions:
- Pyruvate <=> Phosphoenolpyruvate. ATP + Pyruvate + Orthophosphate <=> AMP + Phosphoenolpyruvate + Diphosphate (R00206, EC 2.7.9.1). Catalysed by pyruvate, orthophosphate dikinase: PAE3383.
- Pyruvate <=> Phosphoenolpyruvate. ATP + Pyruvate + H2O <=> AMP + Phosphoenolpyruvate + Orthophosphate (R00199, EC 2.7.9.2). Catalysed by pyruvate, water dikinase: PAE2423.
- Phosphoenolpyruvate => Pyruvate. ATP + Pyruvate <=> ADP + Phosphoenolpyruvate (R00200, EC 2.7.1.40). Catalysed by pyruvate kinase: PAE0819.
- Acetyl phosphate => Acetate. Acetyl phosphate + H2O <=> Acetate + Orthophosphate (R00317, EC 3.6.1.7). Catalysed by acylphosphatase: PAE1232.
- Acetate <=> Acetyl-CoA. ATP + Acetate + CoA <=> ADP + Acetyl-CoA + Orthophosphate (R00229, EC 6.2.1.13). Catalysed by acetate---CoA ligase (ADP-forming) subunit alpha: PAE3250; acetate---CoA ligase (ADP-forming) subunit beta: PAE3249.
- Acetate <=> Acetyl adenylate. ATP + Acetate <=> Diphosphate + Acetyl adenylate (R00316, EC 6.2.1.1). Catalysed by acetyl-CoA synthetase: PAE2481, PAE2865, PAE2867.
- Acetyl adenylate <=> Acetyl-CoA. Acetyl adenylate + CoA <=> AMP + Acetyl-CoA (R00236, EC 6.2.1.1). Catalysed by acetyl-CoA synthetase: PAE2481, PAE2865, PAE2867.
- Acetyl-CoA => Acetoacetyl-CoA. 2 Acetyl-CoA <=> CoA + Acetoacetyl-CoA (R00238, EC 2.3.1.9). Catalysed by acetyl-CoA C-acetyltransferase: PAE1220, PAE1377, PAE2183, PAE2471, PAE2486, PAE2488.
- Acetyl-CoA => (S)-Malate. (S)-Malate + CoA <=> Acetyl-CoA + H2O + Glyoxylate (R00472, EC 2.3.3.9). Catalysed by malate synthase: PAE1287.
- (S)-Malate <=> Pyruvate. (S)-Malate + NAD+ <=> Pyruvate + CO2 + NADH + H+ (R00214, EC 1.1.1.38). Catalysed by malate dehydrogenase (oxaloacetate-decarboxylating): PAE1688.
- Acetyl-CoA <=> Acetate. Acetyl-CoA + Propanoate <=> Acetate + Propanoyl-CoA (R00928, EC 2.8.3.1). Catalysed by propionate CoA-transferase: PAE2827.
- Acetyl-CoA => alpha-Isopropylmalate. alpha-Isopropylmalate + CoA <=> Acetyl-CoA + 3-Methyl-2-oxobutanoic acid + H2O (R01213, EC 2.3.3.13). Catalysed by 2-isopropylmalate synthase: PAE1330, PAE1986, PAE1993.
- Phosphoenolpyruvate => Pyruvate. Nucleoside triphosphate + Pyruvate <=> NDP + Phosphoenolpyruvate (R02320, EC 2.7.1.40). Catalysed by pyruvate kinase: PAE0819.
- (S)-Malate <=> Fumarate. (S)-Malate <=> Fumarate + H2O (R01082, EC 4.2.1.2). Catalysed by fumarate hydratase subunit alpha: PAE2132; fumarate hydratase subunit beta: PAE2131; fumarate hydratase, class II: PAE2743.
- Acetaldehyde <=> Acetate. Acetaldehyde + NAD+ + H2O <=> Acetate + NADH + H+ (R00710, EC 1.2.1.3). Catalysed by aldehyde dehydrogenase (NAD+): PAE2480.
- Ethanol <=> Acetaldehyde. Ethanol + NAD+ <=> Acetaldehyde + NADH + H+ (R00754, EC 1.1.1.1). Catalysed by alcohol dehydrogenase: PAE2051; alcohol dehydrogenase, propanol-preferring: PAE2051, PAE2931.

Compounds on the reference map, across all species:
Pyruvate; Acetyl-CoA; Acetate; Oxaloacetate; Succinate; Formate; Thiamin diphosphate; Phosphoenolpyruvate; Malonyl-CoA; Acetaldehyde; Fumarate; (S)-Malate; (S)-Lactate; Acetyl phosphate; (R)-Lactate; Acetoacetyl-CoA; (S)-Lactaldehyde; Ethanol; Methylglyoxal; (R)-Lactaldehyde; (R)-2-Hydroxybutane-1,2,4-tricarboxylate; (R)-2-Ethylmalate; alpha-Isopropylmalate; Acetylenedicarboxylate; (R)-S-Lactoylglutathione; 2-Hydroxyethylenedicarboxylate; 2-(alpha-Hydroxyethyl)thiamine diphosphate; Acetyl adenylate; 2-Propylmalate; Enzyme N6-(lipoyl)lysine; Enzyme N6-(dihydrolipoyl)lysine; [Dihydrolipoyllysine-residue acetyltransferase] S-acetyldihydrolipoyllysine

Modules complete in this genome:
- CAM (Crassulacean acid metabolism), dark (M00168)
- Pyruvate oxidation, pyruvate => acetyl-CoA (M00307)

Related pathways:
- Glycolysis / Gluconeogenesis; Citrate cycle (TCA cycle); Fatty acid biosynthesis; Alanine, aspartate and glutamate metabolism; Glycine, serine and threonine metabolism; Valine, leucine and isoleucine biosynthesis; Lysine biosynthesis; Glyoxylate and dicarboxylate metabolism; Propanoate metabolism; Butanoate metabolism; Nicotinate and nicotinamide metabolism
